Inorganic Ion Transport and Metabolism in Desulfovibrio oxyclinae DSM 11498
Subsystem of EMBL GEMs Desulfovibrio oxyclinae DSM 11498, a genome-scale metabolic model of Desulfovibrio oxyclinae DSM 11498. It holds 30 reactions and 21 genes.
The model file names no subsystems; reactions are grouped by the subsystem or pathway that their identifiers have in BiGG, VMH, KEGG or MetaCyc, so a group may be only a fragment of its pathway.

- Calcium [cytosol] + Sodium [periplasm] ⇌ Sodium [cytosol] + Calcium [periplasm]. Calcium / sodium antiporter (1:1), encoded by WP_026167653.1.
- H+ [cytosol] + 2 Chloride [periplasm] → 2 Chloride [cytosol] + H+ [periplasm]. Chloride transport out via proton antiport (2:1) (periplasm), encoded by WP_018123767.1.
- ATP [cytosol] + H2O [cytosol] + Fe-enterobactin [periplasm] → ADP [cytosol] + Fe-enterobactin [cytosol] + H+ [cytosol] + Phosphate [cytosol]. Fe-enterobactin transport via ABC system (periplasm) (EC 3.6.3.34), no gene assigned.
- 2 Fe-enterobactin + Reduced riboflavin → 2 Enterochelin + 2 Fe2+ + 2 H+ + Riboflavin in the cytosol. Fe-enterobactin reduction (Fe(III)-unloading), no gene assigned.
- Fe2+ [cytosol] + H+ [periplasm] → H+ [cytosol] + Fe2+ [periplasm]. Iron (Fe+2) transport out via proton antiport (periplasm), encoded by WP_018124832.1.
- ATP [cytosol] + H2O [cytosol] + Fe2+ [periplasm] → ADP [cytosol] + Fe2+ [cytosol] + H+ [cytosol] + Phosphate [cytosol]. Iron (II) transport via ABC system (periplasm), encoded by WP_026167510.1.
- Fe2+ [periplasm] → Fe2+ [cytosol]. Iron (+2) transport in via permease (no H+), encoded by WP_018124283.1.
- Enterochelin [periplasm] + H+ [periplasm] → H+ [cytosol] + Enterochelin [extracellular space]. Enterochelin transport (secretion periplasm), no gene assigned.
- ATP [cytosol] + H2O [cytosol] + Magnesium [periplasm] → ADP [cytosol] + H+ [cytosol] + Magnesium [cytosol] + Phosphate [cytosol]. Magnesium (Mg+2) ABC transporter (ubtake, periplasm) (EC 3.6.3.2), encoded by WP_018125361.1 or WP_026167359.1.
- Sodium [cytosol] + H+ [periplasm] → H+ [cytosol] + Sodium [periplasm]. Sodium transport out via proton antiport (cytoplasm to periplasm), encoded by WP_018124696.1 or WP_018124913.1 or WP_018125083.1.
- Ammonium [periplasm] ⇌ Ammonium [cytosol]. Ammonia reversible transport (periplasm), spontaneous (no gene).
- Nitric oxide [periplasm] ⇌ Nitric oxide [cytosol]. NO transport (diffusion), spontaneous (no gene).
- H+ [periplasm] + Sulfate [periplasm] → H+ [cytosol] + Sulfate [cytosol]. Sulfate transport in via proton symport (periplasm to cytoplasm), no gene assigned.
- Cadmium [cytosol] + H+ [periplasm] → H+ [cytosol] + Cadmium [periplasm]. Cadmium (Cd+2) transport out via proton antiport (periplasm), encoded by WP_018124832.1.
- Cadmium [periplasm] → Cadmium [cytosol]. Cadmium (+2) transport in via permease (no H+), encoded by WP_018124283.1.
- ATP [cytosol] + Co2+ [cytosol] + H2O [cytosol] → ADP [cytosol] + H+ [cytosol] + Phosphate [cytosol] + Co2+ [periplasm]. Cobalt (Co+2) ABC transporter (periplasm), encoded by WP_018123751.1.
- ATP [cytosol] + H2O [cytosol] + Co2+ [periplasm] → ADP [cytosol] + Co2+ [cytosol] + H+ [cytosol] + Phosphate [cytosol]. Cobalt II transport via ABC system periplasm I, encoded by WP_018125124.1 and WP_018125329.1 and WP_018125330.1.
- Co2+ [cytosol] + H+ [periplasm] → H+ [cytosol] + Co2+ [periplasm]. Cobalt (Co+2) transport out via proton antiport (periplasm), encoded by WP_018124832.1.
- Co2+ [periplasm] → Co2+ [cytosol]. Cobalt transport in via permease (no H+), encoded by WP_018124283.1.
- ATP [cytosol] + Cu2+ [cytosol] + H2O [cytosol] → ADP [cytosol] + H+ [cytosol] + Phosphate [cytosol] + Cu2+ [periplasm]. Copper (Cu+2) ABC transporter (periplasm) (EC 3.6.3.4), encoded by WP_018125065.1.
- Cu2+ [periplasm] → Cu2+ [cytosol]. Copper transport in via permease (no H+), encoded by WP_018124283.1.
- H+ [periplasm] + Potassium [periplasm] → H+ [cytosol] + Potassium [cytosol]. Potassium transport in via proton symport (periplasm), encoded by WP_018125366.1.
- Potassium [cytosol] + H+ [periplasm] → H+ [cytosol] + Potassium [periplasm]. Potassium transport out via proton antiport (periplasm), encoded by WP_018123212.1 or WP_018125083.1 or WP_026167592.1.
- Mn2+ [cytosol] + H+ [periplasm] → H+ [cytosol] + Mn2+ [periplasm]. Manganese (Mn+2) transport out via proton antiport (periplasm), encoded by WP_018124832.1.
- Mn2+ [periplasm] → Mn2+ [cytosol]. Manganese transport in via permease (no H+), encoded by WP_018124283.1.
- Nickel [cytosol] + H+ [periplasm] → H+ [cytosol] + Nickel [periplasm]. Nickle (Ni+2) transport out via proton antiport (periplasm), encoded by WP_018124832.1.
- ATP [cytosol] + H2O [cytosol] + Nickel [periplasm] → ADP [cytosol] + H+ [cytosol] + Nickel [cytosol] + Phosphate [cytosol]. Nickel transport via ABC system (uptake, periplasm) (EC 3.6.3.24), encoded by WP_018125124.1 and WP_018125329.1 and WP_018125330.1.
- Zinc [cytosol] + H+ [periplasm] → H+ [cytosol] + Zinc [periplasm]. Zinc (Zn+2) transport out via proton antiport (periplasm), encoded by WP_018124832.1.
- Zinc [periplasm] → Zinc [cytosol]. Zinc transport in via permease (no H+), encoded by WP_018124283.1.
- ATP [cytosol] + H2O [cytosol] + Zinc [periplasm] → ADP [cytosol] + H+ [cytosol] + Phosphate [cytosol] + Zinc [cytosol]. Zinc (Zn+2) transport via ABC system (periplasm) (EC 3.6.3.5), encoded by WP_018124881.1 and WP_018124882.1 and WP_026167478.1.